EMBL GEMs Photobacterium proteolyticum 13 12: Citric Acid Cycle
Organism: Photobacterium proteolyticum 13 12
12 reactions and 21 genes.
The model file names no subsystems; reactions are grouped by the subsystem or pathway that their identifiers have in BiGG, VMH, KEGG or MetaCyc, so a group may be only a fragment of its pathway.

reaction | equation | compartment | EC | gene rule | PMID
Fumarate reductase | Fumarate + Menaquinol 8 => Menaquinone 8 + Succinate | cytosol | - | WP_075768178.1 and WP_075768179.1 and WP_075768180.1 and WP_075768181.1 | -
Succinyl-CoA synthetase (ADP-forming) | ATP + CoA + Succinate <=> ADP + Phosphate + Succinyl-CoA | cytosol | 6.2.1.5 | WP_075768302.1 and WP_075768303.1 | -
Fumarate reductase | 2-Demethylmenaquinol 8 + Fumarate => 2-Demethylmenaquinone 8 + Succinate | cytosol | 1.3.99.1 | WP_075768178.1 and WP_075768179.1 and WP_075768180.1 and WP_075768181.1 | -
Fumarase | Fumarate + H2O <=> L-Malate | cytosol | 4.2.1.2 | WP_075766196.1 or WP_075766504.1 | -
Malate dehydrogenase | L-Malate + NAD+ <=> H+ + NADH + Oxaloacetate | cytosol | 1.1.1.37 | WP_075763585.1 | -
Citrate synthase | Acetyl-CoA + H2O + Oxaloacetate => Citrate + CoA + H+ | cytosol | 2.3.3.3 | WP_075762869.1 or WP_075768295.1 | -
Aconitase | Citrate <=> Isocitrate | cytosol | 4.2.1.3 | WP_075762337.1 or WP_075764636.1 | -
Aconitase (half-reaction B, Isocitrate hydro-lyase) | Cis-Aconitate + H2O <=> Isocitrate | cytosol | 4.2.1.3 | WP_075762337.1 or WP_075764636.1 | -
Isocitrate dehydrogenase (NADP) | Isocitrate + NADP+ <=> 2-Oxoglutarate + CO2 + NADPH | cytosol | 1.1.1.42 | WP_075764734.1 | -
2-Oxogluterate dehydrogenase | 2-Oxoglutarate + CoA + NAD+ => CO2 + NADH + Succinyl-CoA | cytosol | 2.3.1.61 | WP_075762437.1 and WP_075768300.1 and WP_075768301.1 | -
Aconitase (half-reaction A, Citrate hydro-lyase) | Citrate <=> Cis-Aconitate + H2O | cytosol | 4.2.1.3 | WP_075762337.1 or WP_075764636.1 | -
Succinate dehydrogenase | FADH2 + Fumarate => FAD + Succinate | cytosol | 1.3.5.1 | WP_075768296.1 and WP_075768297.1 and WP_075768298.1 and WP_075768299.1 | -

Genes: WP_075762337.1, WP_075764636.1, WP_075762437.1, WP_075768300.1, WP_075768301.1, WP_075762869.1, WP_075768295.1, WP_075768178.1, WP_075768179.1, WP_075768180.1, WP_075768181.1, WP_075766196.1, WP_075766504.1, WP_075764734.1, WP_075763585.1, WP_075768296.1, WP_075768297.1, WP_075768298.1, WP_075768299.1, WP_075768302.1, WP_075768303.1